Pathway: Ribosome biogenesis in eukaryotes - Solimonas sp. K1W22B-7
KEGG pathway sok03008
Organism: Solimonas sp. K1W22B-7 (Prokaryotes > Bacteria > other Gammaproteobacteria > Solimonas)
Projected from a reference pathway through KEGG orthologs, so not all of it need apply to this organism.
Only part of this genome's gene assignments is listed here.
Class: Genetic Information Processing > Translation

Ribosomes are the cellular factories responsible for making proteins. In eukaryotes, ribosome biogenesis involves the production and correct assembly of four rRNAs and about 80 ribosomal proteins. It requires hundreds of factors not present in the mature particle. In the absence of these proteins, ribosome biogenesis is stalled and cell growth is terminated even under optimal growth conditions. The primary pre-rRNA transcript is assembled into the 90S pre-ribosome, which contains both 40S and 60S assembly factors. Within this complex, the pre-rRNA is cleaved. pre-60S ribosomes are subjected to several sequential processing steps in the nucleoplasm involving numerous assembly intermediates before it is exported to the cytoplasm and matured into the 60S ribosomal subunit. The pre-40S ribosome is matured to the small ribosomal subunit in the cytoplasm by cleavage.

Genes
D0B54_09365: serine protein kinase RIO [K07178; EC 2.7.11.1]
